L-arginine biosynthesis in Acidiphilium cryptum JF-5

Class: Amino-acid biosynthesis. Proteins placed by automatic annotation (unreviewed entries).

Sub-pathway: N(2)-acetyl-L-ornithine from L-glutamate
Step 1 of 4: amino-acid N-acetyltransferase (EC 2.3.1.1); glutamate N-acetyltransferase (EC 2.3.1.35). Genes: argJ (Acry_2244, A5G0Q7)
  L-glutamate + acetyl-CoA = N-acetyl-L-glutamate + CoA + H(+) [RHEA:24292]
  N(2)-acetyl-L-ornithine + L-glutamate = N-acetyl-L-glutamate + L-ornithine [RHEA:15349]
Step 3 of 4: N-acetyl-gamma-glutamyl-phosphate reductase (EC 1.2.1.38). Genes: argC (Acry_1789, A5FZG0)
  N-acetyl-L-glutamate 5-semialdehyde + phosphate + NADP(+) = N-acetyl-L-glutamyl 5-phosphate + NADPH + H(+) [RHEA:21588]
Step 4 of 4: acetylornithine transaminase (EC 2.6.1.11). Genes: argD (Acry_2541, A5G1K0)
  N(2)-acetyl-L-ornithine + 2-oxoglutarate = N-acetyl-L-glutamate 5-semialdehyde + L-glutamate [RHEA:18049]

Sub-pathway: carbamoyl phosphate from bicarbonate
Step 1 of 1: carbamoyl-phosphate synthase (glutamine-hydrolyzing) (EC 6.3.5.5). Genes: carA (Acry_0912, A5FWZ9)
  hydrogencarbonate + L-glutamine + 2 ATP + H2O = carbamoyl phosphate + L-glutamate + 2 ADP + phosphate + 2 H(+) [RHEA:18633]
  L-glutamine + H2O = L-glutamate + NH4(+) [RHEA:15889]
Step 1 of 1: carbamoyl-phosphate synthase (glutamine-hydrolyzing) (EC 6.3.5.5); carbamoyl-phosphate synthase (ammonia) (EC 6.3.4.16). Genes: carB (Acry_0911, A5FWZ8)
  hydrogencarbonate + L-glutamine + 2 ATP + H2O = carbamoyl phosphate + L-glutamate + 2 ADP + phosphate + 2 H(+) [RHEA:18633]
  hydrogencarbonate + NH4(+) + 2 ATP = carbamoyl phosphate + 2 ADP + phosphate + 2 H(+) [RHEA:18029]

Sub-pathway: L-arginine from L-ornithine and carbamoyl phosphate
Step 1 of 3: ornithine carbamoyltransferase (EC 2.1.3.3). Genes: argF (Acry_2540, A5G1J9)
  carbamoyl phosphate + L-ornithine = L-citrulline + phosphate + H(+) [RHEA:19513]
